Gut microbiome atlas model msp_0297: Pantothenate and CoA biosynthesis
Organism: Anaerotruncus sp. AT3 (metagenomic species pangenome msp_0297)
8 reactions.
The model file names no subsystems; reactions are grouped by the subsystem or pathway that their identifiers have in BiGG, VMH, KEGG or MetaCyc, so a group may be only a fragment of its pathway.

reaction | equation | compartment | EC | gene rule | PMID
rxn00003: 2-Acetolactate pyruvate-lyase (carboxylating) | 2 Pyruvate + H+ => CO2 + ALCTT | cytosol | 2.2.1.6, 4.1.3.18 | - | -
rxn02128: ATP:pantothenate 4'-phosphotransferase | ATP + Pantetheine => ADP + Phosphopantetheine | cytosol | 2.7.1.33, 2.7.1.34 | - | -
rxn02175: ATP:pantetheine-4'-phosphate adenylyltransferase | ATP + Phosphopantetheine <=> PPi + Dephospho-CoA | cytosol | 2.7.7.3 | - | -
rxn00100: ATP:dephospho-CoA 3'-phosphotransferase | ATP + Dephospho-CoA => ADP + CoA | cytosol | 2.7.1.24 | - | -
rxn03047: ATP:pantothenate 4'-phosphotransferase | ATP + N-Pantothenoylcysteine <=> ADP + (R)-4'-Phosphopantothenoyl-L-cysteine | cytosol | 2.7.1.33 | - | -
rxn02341: N-[(R)-4'-Phosphopantothenoyl]-L-cysteine carboxy-lyase | H+ + (R)-4'-Phosphopantothenoyl-L-cysteine => CO2 + Phosphopantetheine | cytosol | 4.1.1.36 | - | -
rxn12510: ATP:pantothenate 4'-phosphotransferase | ATP + PAN => ADP + 4-phosphopantothenate | cytosol | 2.7.1.33 | - | -
rxn09177: phosphopantothenate-cysteine ligase | CTP + L-Cysteine + 4-phosphopantothenate => PPi + CMP + (R)-4'-Phosphopantothenoyl-L-cysteine | cytosol | 6.3.2.5 | - | -